Organism: Theobroma cacao

Inferred computationally, by protein orthology, from the curated rice pathway; names of forms and residue numbers follow that pathway's proteins.

Steps (the source gives no order; links and order are inferred where one step's product is used by another):

Step 1: Sedoheptulose-bisphosphatase
Equation: H2O + D-sedoheptulose-1,7-bisphosphate -> Pi + D-sedoheptulose-7-phosphate
Compartment: plastid stroma
Catalysed by: TCM_042607, sedoheptulose-bisphosphatase activity (EC 3.1.3.37)
Where:
  D-sedoheptulose-1,7-bisphosphate = sedoheptulose 1,7-bisphosphate(4-)
  D-sedoheptulose-7-phosphate = sedoheptulose 7-phosphate(2-)
Followed by: step 2

Step 2: Transketolase
Equation: D-glyceraldehyde-3-phosphate + D-sedoheptulose-7-phosphate -> D-ribose-5-phosphate + D-xylulose-5-phosphate
Compartment: plastid stroma
Catalysed by: TCM_005533, transketolase activity (EC 2.2.1.1)
Where:
  D-glyceraldehyde-3-phosphate = glyceraldehyde 3-phosphate
  D-ribose-5-phosphate = aldehydo-D-ribose 5-phosphate
Followed by: step 12, step 3

Step 3: Ribose 5-phosphate epimerase
Equation: D-ribose-5-phosphate -> D-ribulose-5-phosphate
Compartment: plastid stroma
Catalysed by: Ribose-5-phosphate isomerase, ribose-5-phosphate isomerase activity (EC 5.3.1.6)
Where:
  Ribose-5-phosphate isomerase = any of TCM_026979, TCM_026379, TCM_010816
Followed by: step 4

Step 4: Phosphoribulokinase
Equation: D-ribulose-5-phosphate + ATP -> D-ribulose-1,5-bisphosphate + ADP
Compartment: plastid stroma
Catalysed by: TCM_016637, phosphoribulokinase activity (EC 2.7.1.19)
Where:
  D-ribulose-1,5-bisphosphate = D-ribose 1,5-bisphosphate
Followed by: step 5

Step 5: Ribulose-bisphosphate carboxylase
Equation: D-ribulose-1,5-bisphosphate + CO2 + H2O -> 3PG + H+
Compartment: plastid stroma
Catalysed by: Homologues of ribulose bisphosphate carboxylase small chain (LOC_OS12G17600.1), ribulose-bisphosphate carboxylase activity (EC 4.1.1.39)
Where:
  3PG = 3-phosphonato-D-glycerate(3-)
  Homologues of ribulose bisphosphate carboxylase small chain (LOC_OS12G17600.1) = any of TCM_009872, TCM_019454, TCM_009873, TCM_012342
Followed by: step 6

Step 6: 1,3-bisphospho-D-glycerate + ADP <=> 3-phosphoglycerate + ATP
Equation: 3PG + ATP -> ADP + 1,3-Bisphospho-D-glycerate
Compartment: plastid stroma
Catalysed by: phosphoglycerate kinase, phosphoglycerate kinase activity (EC 2.7.2.3)
Where:
  1,3-Bisphospho-D-glycerate = 3-phosphonato-D-glyceroyl phosphate(4-)
  phosphoglycerate kinase = any of TCM_033351, TCM_033353
Follows, from another pathway: D-glyceraldehyde 3-phosphate + NAD+ + orthophosphate <=> 1,3-bisphospho-D-glycerate + NADH + H+ [cytosol]
Followed by: step 7

Step 7: Glyceraldehyde-3-phosphate dehydrogenase (NAD(P)) (phosphorylating)
Equation: 1,3-Bisphospho-D-glycerate + NAD(P)H -> D-glyceraldehyde-3-phosphate + NAD(P)+ + Pi
Compartment: plastid stroma
Catalysed by: TCM_017432, glyceraldehyde-3-phosphate dehydrogenase (phosphorylating, [NAD(P)+] ) activity (EC 1.2.1.59)
Where:
  NAD(P)H = any of NADH, NADPH
  NAD(P)+ = any of NAD+, NADP+
Follows, from another pathway: 1,3-bisphospho-D-glycerate + ADP <=> 3-phosphoglycerate + ATP [cytosol]
Followed by: step 2, step 8, step 9, step 11

Step 8: D-glyceraldehyde 3-phosphate <=> dihydroxyacetone phosphate
Equation: D-glyceraldehyde-3-phosphate -> DHAP
Compartment: plastid stroma
Catalysed by: Triosephosphate isomerase, triose-phosphate isomerase activity (EC 5.3.1.1)
Where:
  DHAP = glycerone phosphate(2-)
  Triosephosphate isomerase = any of TCM_006694, Homologues of Triosephosphate isomerase (LOC_Os01g62420)
  Homologues of Triosephosphate isomerase (LOC_Os01g62420) = any of TCM_042755, TCM_041830
Follows, from another pathway: Fructose 1,6-bisphosphate <=> dihydroxyacetone phosphate + glyceraldehyde 3-phosphate [cytosol]
Followed by: step 9

Step 9: Fructose 1,6-bisphosphate <=> dihydroxyacetone phosphate + glyceraldehyde 3-phosphate
Equation: DHAP + D-glyceraldehyde-3-phosphate -> D-Fructose 1,6-bisphosphate
Compartment: plastid stroma
Catalysed by: fructose-bisphospate aldolase, fructose-bisphosphate aldolase activity (EC 4.1.2.13)
Where:
  D-Fructose 1,6-bisphosphate = beta-D-fructofuranose 1,6-bisphosphate(4-)
  fructose-bisphospate aldolase = any of TCM_012876, TCM_008998, TCM_030571, TCM_022455
Follows, from another pathway: D-glyceraldehyde 3-phosphate + NAD+ + orthophosphate <=> 1,3-bisphospho-D-glycerate + NADH + H+ [cytosol]
Followed by: step 10

Step 10: Fructose-bisphosphatase
Equation: D-Fructose 1,6-bisphosphate + H2O -> Fru(6)P + Pi
Compartment: plastid stroma
Catalysed by: fructose-1,6-bisphosphatase, fructose 1,6-bisphosphate 1-phosphatase activity (EC 3.1.3.11)
Where:
  Fru(6)P = D-fructofuranose 6-phosphate(2-)
  fructose-1,6-bisphosphatase = any of TCM_021792, TCM_007365
Follows, from another pathway: Fructose 1,6-bisphosphate <=> dihydroxyacetone phosphate + glyceraldehyde 3-phosphate [cytosol]
Followed by: step 11

Step 11: Transketolase
Equation: Fru(6)P + D-glyceraldehyde-3-phosphate -> D-xylulose-5-phosphate + D-erythrose-4-phosphate
Compartment: plastid stroma
Catalysed by: TCM_005533, transketolase activity (EC 2.2.1.1)
Followed by: step 12

Step 12: ribulose phosphate 3-epimerase
Equation: D-xylulose-5-phosphate -> D-ribulose-5-phosphate
Compartment: plastid stroma
Catalysed by: ribulose-phosphate 3-epimerase, D-ribulose-phosphate 3-epimerase activity (EC 5.1.3.1)
Where:
  ribulose-phosphate 3-epimerase = any of TCM_017163, TCM_014095
Followed by: step 4

Genes (24): TCM_005533, TCM_006694, TCM_007365, TCM_008998, TCM_009872, TCM_009873, TCM_010816, TCM_012342, TCM_012876, TCM_014095, TCM_016637, TCM_017163, TCM_017432, TCM_019454, TCM_021792, TCM_022455, TCM_026379, TCM_026979, TCM_030571, TCM_033351, TCM_033353, TCM_041830, TCM_042607, TCM_042755

These steps make up the pathway: Calvin cycle
Plant Reactome R-TCA-1119519; GO: reductive pentose-phosphate cycle (GO:0019253)

Parent pathway: Carbohydrate metabolism